FMN biosynthesis in Mycoplasma amphoriforme A39

Class: Cofactor biosynthesis. Proteins placed by automatic annotation (unreviewed entries).

Sub-pathway: FMN from riboflavin (ATP route)
Step 1 of 1: riboflavin kinase (EC 2.7.1.26); FAD synthase (EC 2.7.7.2). Genes: MAMA39_05000 (A0A292IIU4)
  riboflavin + ATP = FMN + ADP + H(+) [RHEA:14357]
  FMN + ATP + H(+) = FAD + diphosphate [RHEA:17237]
